Butanoate metabolism - Rhodoluna sp. KAS3
KEGG pathway rhok00650
Organism: Rhodoluna sp. KAS3 (Prokaryotes > Bacteria > Actinomycetota > Rhodoluna)
Genes are placed on KEGG's reference pathway by orthology. The organism may not use every step.
Only part of this genome's gene assignments is listed here.
Class: Metabolism > Carbohydrate metabolism

Reactions:
Acetyl-CoA <=> Acetoacetyl-CoA. 2 Acetyl-CoA <=> CoA + Acetoacetyl-CoA (R00238, EC 2.3.1.9). Catalysed by acetyl-CoA C-acetyltransferase: yhfS (RKAS3_00540).
Succinate semialdehyde => Succinate. Succinate semialdehyde + NAD+ + H2O <=> Succinate + NADH + H+ (R00713, EC 1.2.1.16). Catalysed by succinate-semialdehyde dehydrogenase / glutarate-semialdehyde dehydrogenase: gabD2 (RKAS3_03330), RKAS3_10330.
Succinate semialdehyde => Succinate. Succinate semialdehyde + NADP+ + H2O <=> Succinate + NADPH + H+ (R00714, EC 1.2.1.16, 1.2.1.79). Catalysed by succinate-semialdehyde dehydrogenase / glutarate-semialdehyde dehydrogenase: gabD2, RKAS3_10330.
Succinate <=> Fumarate. Quinone + Succinate <=> Hydroquinone + Fumarate (R02164, EC 1.3.5.1). Catalysed by succinate dehydrogenase flavoprotein subunit: sdhA (RKAS3_02220); succinate dehydrogenase cytochrome b subunit: RKAS3_02240.
Pyruvate => (S)-2-Acetolactate. (S)-2-Acetolactate + CO2 <=> 2 Pyruvate (R00226, EC 2.2.1.6). Catalysed by acetolactate synthase I/II/III large subunit: ilvB (RKAS3_03020); acetolactate synthase I/III small subunit: ilvH (RKAS3_03030).
